TRNA-queuosine biosynthesis in Paenilisteria rocourtiae

Class: tRNA modification. Proteins placed by automatic annotation (unreviewed entries).

Member: preQ1 synthase (EC 1.7.1.13). Genes: queF (DFP96_10534, A0A4R6ZL38)
  7-aminomethyl-7-carbaguanine + 2 NADP(+) = 7-cyano-7-carbaguanine + 2 NADPH + 3 H(+) [RHEA:13409]
Member: tRNA-guanosine(34) preQ1 transglycosylase (EC 2.4.2.29). Genes: tgt (DFP96_104189, A0A4R6ZMA4)
  7-aminomethyl-7-carbaguanine + guanosine(34) in tRNA = 7-aminomethyl-7-carbaguanosine(34) in tRNA + guanine [RHEA:24104]
Member: S-adenosylmethionine:tRNA ribosyltransferase-isomerase (EC 2.4.99.17). Genes: queA (DFP96_104188, A0A4V3DPT7)
  7-aminomethyl-7-carbaguanosine(34) in tRNA + S-adenosyl-L-methionine = epoxyqueuosine(34) in tRNA + adenine + L-methionine + 2 H(+) [RHEA:32155]
